Planktothrix_mougeotii_NIVA-CYA_405_net_KBase_model (jackmeersman/ComputationalBiologyResearch): Riboflavin metabolism
Organism: Planktothrix mougeotii
9 reactions and 7 genes.
The model file names no subsystems; reactions are grouped by the subsystem or pathway that their identifiers have in BiGG, VMH, KEGG or MetaCyc, so a group may be only a fragment of its pathway.

- D-Ribulose5-phosphate -> Formate + H+ + 3-4-dihydroxy-2-butanone4-phosphate in the cytosol_0. D ribulose 5 phosphate formate lyase L 3 4 dihydroxybutan 2 one 4 phosphate forming (EC 4.1.99.12), encoded by (kb|g.215939.CDS.2817) and (kb|g.215939.CDS.2817).
- 4--1-D-Ribitylamino-5-aminouracil + 3-4-dihydroxy-2-butanone4-phosphate <-> 2 H2O + Phosphate + H+ + 6-7-Dimethyl-8--1-D-ribityllumazine in the cytosol_0. 5 amino 6 D ribitylaminouracil butanedionetransferase (EC 2.5.1.78), encoded by kb|g.215939.CDS.2063.
- H+ + 2 6-7-Dimethyl-8--1-D-ribityllumazine -> Riboflavin + 4--1-D-Ribitylamino-5-aminouracil in the cytosol_0. 6 7 Dimethyl 8 1 D ribityllumazine 6 7 dimethyl 8 1 D ribityllumazine 2 3 butanediyltransferase (EC 2.5.1.9), encoded by kb|g.215939.CDS.4600.
- ATP + Riboflavin <-> ADP + FMN + H+ in the cytosol_0. ATP:riboflavin 5'-phosphotransferase (EC 2.7.1.26), encoded by (kb|g.215939.CDS.1349) and (kb|g.215939.CDS.1349).
- ATP + FMN -> PPi + FAD in the cytosol_0. ATP:FMN adenylyltransferase (EC 2.7.7.2), encoded by (kb|g.215939.CDS.1349) and (kb|g.215939.CDS.1349).
- 3 H2O + GTP -> PPi + Formate + 3 H+ + 2,5-Diamino-6-(5'-phosphoribosylamino)-4-pyrimidineone in the cytosol_0. GTP 7 8 8 9 dihydrolase diphosphate forming (EC 3.5.4.25), encoded by kb|g.215939.CDS.2817.
- H2O + H+ + 2,5-Diamino-6-(5'-phosphoribosylamino)-4-pyrimidineone -> NH3 + 5-Amino-6--5-phosphoribosylaminouracil in the cytosol_0. 2 5 Diamino 6 hydroxy 4 5 phosphoribosylamino pyrimidine 2 aminohydrolase (EC 3.5.4.26), encoded by ((kb|g.215939.CDS.4133 or kb|g.215939.CDS.2324) and (kb|g.215939.CDS.4133)) or ((kb|g.215939.CDS.1929)).
- NADP + 5-Amino-6--5-phosphoribitylaminouracil <-> NADPH + H+ + 5-Amino-6--5-phosphoribosylaminouracil in the cytosol_0. 5-amino-6-(5-phosphoribitylamino)uracil:NADP+ 1'-oxidoreductase (EC 1.1.1.193), encoded by ((kb|g.215939.CDS.2324 or kb|g.215939.CDS.4133)) or ((kb|g.215939.CDS.4133 or kb|g.215939.CDS.2324)).
- 5-Amino-6--5-phosphoribitylaminouracil + H2O -> Phosphate + 4--1-D-Ribitylamino-5-aminouracil in the cytosol_0. pyrimidine phosphatase (EC 3.1.3.-, 3.1.3.104), encoded by unknown gene.

Genes: kb|g.215939.CDS.2817, kb|g.215939.CDS.1349, kb|g.215939.CDS.2063, kb|g.215939.CDS.4600, kb|g.215939.CDS.4133, kb|g.215939.CDS.2324, kb|g.215939.CDS.1929